# Plant reproduction > flowering > autonomous floral-promotion pathway > flowering time factor (FY)

Organism: Oryza sativa Japonica Group
Source: MapMan bin assignment (MapMan store resource 541)

Genes assigned to this bin (1):
- LOC4325772 (flowering time control protein FY)

Identifier: 28.1.2.3
Parent bin: Plant reproduction > flowering > autonomous floral-promotion pathway
